A KEGG organism pathway
Organism: Grimontia kaedaensis (Prokaryotes > Bacteria > other Gammaproteobacteria > Grimontia)
The steps and any description are KEGG's general ones. This genome's genes are matched to them by orthology.

[Genes]
htpG (K6Q96_04835): molecular chaperone HtpG [K04079]
K6Q96_11090: tRNA-Met [K14230]
K6Q96_11100: tRNA-Met [K14230]
K6Q96_11110: tRNA-Met [K14230]
K6Q96_11310: tRNA-Met [K14230]
K6Q96_13020: tRNA-Met [K14230]
K6Q96_13035: tRNA-Met [K14230]
K6Q96_14000: tRNA-Met [K14230]
K6Q96_14765: tRNA-Ile [K14230]
K6Q96_16785: tRNA-Met [K14230]
dnaK (K6Q96_03055): molecular chaperone DnaK [K04043]
groL (K6Q96_15670): chaperonin GroEL [K04077; EC 5.6.1.7]

The pathway described above: Integrated stress response (ISR) signaling pathway - Grimontia kaedaensis
KEGG pathway gkd04156
Class: Cellular Processes > Cell growth and death
